One subsystem of EMBL GEMs Roseovarius nubinhibens ISM, a genome-scale metabolic model of Roseovarius nubinhibens ISM: 10 reactions and 10 genes.
The model file names no subsystems; reactions are grouped by the subsystem or pathway that their identifiers have in BiGG, VMH, KEGG or MetaCyc, so a group may be only a fragment of its pathway.

1. Alanine glyoxylate aminotransferase  irreversible, EC 2.6.1.44
   L-Alanine + Glyoxylate ⇌ Glycine + Pyruvate  (cytosol)
   Genes: WP_009812961.1

2. Glycine hydroxymethyltransferase, reversible, EC 2.1.2.1
   L-Serine + 5,6,7,8-Tetrahydrofolate ⇌ Glycine + H2O + 5,10-Methylenetetrahydrofolate  (cytosol)
   Genes: WP_009813919.1

3. Glycine C-acetyltransferase, EC 2.3.1.37
   Acetyl-CoA + Glycine ⇌ L-2-Amino-3-oxobutanoate + Coenzyme A  (cytosol)
   Genes: WP_009813586.1

4. Glycerate kinase, EC 2.7.1.31
   ATP + (R)-Glycerate → D-Glycerate 2-phosphate + ADP + H+  (cytosol)
   Genes: WP_009813094.1

5. Phosphoglycerate dehydrogenase, EC 1.1.1.95
   3-Phospho-D-glycerate + Nicotinamide adenine dinucleotide → 3-Phosphohydroxypyruvate + H+ + Nicotinamide adenine dinucleotide - reduced  (cytosol)
   Genes: WP_009814115.1

6. Phosphoserine transaminase, EC 2.6.1.52
   3-Phosphohydroxypyruvate + L-Glutamate → 2-Oxoglutarate + O-Phospho-L-serine  (cytosol)
   Genes: WP_009814116.1

7. Phosphoserine phosphatase (L-serine), EC 3.1.3.3
   H2O + O-Phospho-L-serine → Phosphate + L-Serine  (cytosol)
   Genes: WP_009814117.1

8. L-serine deaminase, EC 4.3.1.19
   L-Serine → Ammonium + Pyruvate  (cytosol)
   Genes: WP_009814145.1 or WP_009814500.1

9. D-serine deaminase, EC 4.3.1.18
   D-Serine → Ammonium + Pyruvate  (cytosol)
   Genes: WP_009814500.1

10. L-threonine dehydrogenase, EC 1.1.1.103
   Nicotinamide adenine dinucleotide + L-Threonine → L-2-Amino-3-oxobutanoate + H+ + Nicotinamide adenine dinucleotide - reduced  (cytosol)
   Genes: WP_040618262.1

Subsystem: Glycine and Serine Metabolism